Organism: Thermaerobacillus caldiproteolyticus. Proteins placed by automatic annotation (unreviewed entries).

Sub-pathway: acetyl-CoA from myo-inositol
Step 7 of 7: methylmalonate-semialdehyde dehydrogenase (CoA acylating) (EC 1.2.1.27). Genes: iolA (HNR31_002876, A0A7W0BYU4)
  3-oxopropanoate + NAD(+) + CoA + H2O = hydrogencarbonate + acetyl-CoA + NADH + H(+) [RHEA:76615]
  2-methyl-3-oxopropanoate + NAD(+) + CoA + H2O = propanoyl-CoA + hydrogencarbonate + NADH + H(+) [RHEA:20804]

Pathway: myo-inositol degradation into acetyl-CoA (polyol metabolism) in Thermaerobacillus caldiproteolyticus.
